Organism: Kaistia hirudinis. Proteins placed by automatic annotation (unreviewed entries).

Sub-pathway: glycine from L-serine
Step 1 of 1: glycine hydroxymethyltransferase (EC 2.1.2.1). Genes: glyA (GGR25_000648, A0A840AH00)
  (6R)-5,10-methylene-5,6,7,8-tetrahydrofolate + glycine + H2O = (6S)-5,6,7,8-tetrahydrofolate + L-serine [RHEA:15481]

Pathway: glycine biosynthesis (amino-acid biosynthesis) in Kaistia hirudinis.
